Organism: Eucalyptus grandis
Source: MapMan bin assignment (PLAZA 5.0)

Genes assigned to this bin (1):
- LOC104448061 (xylulose kinase 2)

MapMan bin: Secondary metabolism > terpenoids > methylerythritol phosphate (MEP) pathway > 1-deoxy-d-xylulose 5-phosphate import > D-xylulose kinase
Identifier: 9.1.2.1.1
Parent bin: Secondary metabolism > terpenoids > methylerythritol phosphate (MEP) pathway > 1-deoxy-d-xylulose 5-phosphate import
